# Bacterial chemotaxis - Comamonas aquatica
KEGG pathway caqt02030
Organism: Comamonas aquatica (Prokaryotes > Bacteria > Betaproteobacteria > Comamonas)
Derived from the reference map by orthology, which does not show that the pathway is active here.
Class: Cellular Processes > Cell motility

Chemotaxis is the process by which cells sense chemical gradients in their environment and then move towards more favorable conditions. In chemotaxis, events at the receptors control autophosphorylation of the CheA histidine kinase, and the phosphohistidine is the substrate for the response regulator CheY, which catalyzes the transfer of the phosphoryl group to a conserved aspartate. The resulting CheY-P can interact with the switch mechanism in the motor. This interaction causes a change in behavior, such as in direction or speed of rotation of flagella.

Interactions and regulation (reference wiring, genes placed by orthology)
* Key: -> activation, -| inhibition, => induced expression, =| repressed expression, --- binding, -+- dissociation, ..> indirect effect, -/- lost interaction, ... state change.
* KAQ61_18455 [cheA]/KAQ61_05965 [cheA] -> cheY/KAQ61_18450 [cheY]; KAQ61_18475 [cheB]/KAQ61_05980 [cheB] (phosphorylation)
* KAQ61_18475 [cheB]/KAQ61_05980 [cheB] -> KAQ61_04095 [mcp] group (KAQ61_04095 [mcp], KAQ61_06035 [mcp], KAQ61_07545 [mcp], KAQ61_05525 [mcp], KAQ61_01215 [mcp], KAQ61_16740 [mcp], KAQ61_15265 [mcp], KAQ61_15620 [mcp], KAQ61_15670 [mcp], KAQ61_16275 [mcp], KAQ61_17405 [mcp], KAQ61_05960 [mcp], KAQ61_05975 [mcp], KAQ61_07095 [mcp], KAQ61_03230 [mcp], KAQ61_04760 [mcp], KAQ61_01220 [mcp]); KAQ61_13240 [aer] group (KAQ61_13240 [aer], KAQ61_01575 [aer], KAQ61_04775 [aer], KAQ61_07855 [aer]) (demethylation, inhibition)
* KAQ61_13240 [aer] group -> the complex of KAQ61_18460 [cheW]/KAQ61_05955 [cheW]/KAQ61_07540 [cheW] + KAQ61_18455 [cheA]/KAQ61_05965 [cheA]
* KAQ61_04095 [mcp] group -> the complex of KAQ61_18460 [cheW]/KAQ61_05955 [cheW]/KAQ61_07540 [cheW] + KAQ61_18455 [cheA]/KAQ61_05965 [cheA]
* cheY/KAQ61_18450 [cheY] ..> the complex of fliN + fliM + fliG
* the complex of fliN + fliM + fliG ..> the complex of motA + motB
* cheD -> KAQ61_04095 [mcp] group; KAQ61_13240 [aer] group
* KAQ61_18465 [cheR]/KAQ61_05985 [cheR] -> KAQ61_04095 [mcp] group; KAQ61_13240 [aer] group (methylation, inhibition)
* KAQ61_18260 [cheZ] -| cheY/KAQ61_18450 [cheY] (dephosphorylation)
* fliN -| cheY/KAQ61_18450 [cheY] (dephosphorylation)

Genes
* KAQ61_04095: HAMP domain-containing protein [K03406]
* KAQ61_06035: MCP four helix bundle domain-containing protein [K03406]
* KAQ61_07545: HAMP domain-containing protein [K03406]
* KAQ61_05525: IS3 family transposase [K03406]
* KAQ61_01215: HAMP domain-containing protein [K03406]
* KAQ61_16740: HAMP domain-containing protein [K03406]
* KAQ61_15265: cache domain-containing protein [K03406]
* KAQ61_15620: HAMP domain-containing protein [K03406]
* KAQ61_15670: MCP four helix bundle domain-containing protein [K03406]
* KAQ61_16275: Cache 3/Cache 2 fusion domain-containing protein [K03406]
* KAQ61_17405: Cache 3/Cache 2 fusion domain-containing protein [K03406]
* KAQ61_05960: MCP four helix bundle domain-containing protein [K03406]
* KAQ61_05975: chemotaxis protein [K03406]
* KAQ61_07095: MCP four helix bundle domain-containing protein [K03406]
* KAQ61_03230: MCP four helix bundle domain-containing protein [K03406]
* KAQ61_04760: MCP four helix bundle domain-containing protein [K03406]
* KAQ61_01220: HAMP domain-containing protein [K03406]
* KAQ61_13240: PAS domain-containing protein [K03776]
* KAQ61_01575: PAS domain-containing protein [K03776]
* KAQ61_04775: PAS domain-containing protein [K03776]
* KAQ61_07855: PAS domain S-box protein [K03776]
* KAQ61_18455: chemotaxis protein CheW [K03407; EC 2.7.13.3]
* KAQ61_05965: chemotaxis protein CheA [K03407; EC 2.7.13.3]
* KAQ61_18460: chemotaxis protein CheW [K03408]
* KAQ61_05955: purine-binding chemotaxis protein CheW [K03408]
* KAQ61_07540: chemotaxis protein CheW [K03408]
* cheY (KAQ61_18265): chemotaxis response regulator CheY [K03413]
* KAQ61_18450: response regulator [K03413]
* KAQ61_18260: protein phosphatase CheZ [K03414]
* KAQ61_18475: chemotaxis response regulator protein-glutamate methylesterase [K03412; EC 3.1.1.61, 3.5.1.44]
* KAQ61_05980: chemotaxis response regulator protein-glutamate methylesterase [K03412; EC 3.1.1.61, 3.5.1.44]
* cheD (KAQ61_18470): chemoreceptor glutamine deamidase CheD [K03411; EC 3.5.1.44]
* KAQ61_18465: methyltransferase domain-containing protein [K00575; EC 2.1.1.80]
* KAQ61_05985: SAM-dependent methyltransferase [K00575; EC 2.1.1.80]
* fliG (KAQ61_18375): flagellar motor switch protein FliG [K02410]
* fliM (KAQ61_18405): flagellar motor switch protein FliM [K02416]
* fliN (KAQ61_18410): flagellar motor switch protein FliN [K02417]
* motA (KAQ61_18275): flagellar motor stator protein MotA [K02556]
* motB (KAQ61_18270): flagellar motor protein MotB [K02557]
